A KEGG organism pathway
Organism: Aquella oligotrophica (Prokaryotes > Bacteria > Betaproteobacteria > Aquella)
Derived from the reference map by orthology, which does not show that the pathway is active here.

## Reactions
* Propanoyl-CoA <=> Propionyladenylate. Propionyladenylate + CoA <=> AMP + Propanoyl-CoA (R00926, EC 6.2.1.1). Catalysed by acetyl-CoA synthetase: acs (CUN60_04945).
* Propionyladenylate <=> Propanoate. ATP + Propanoate <=> Diphosphate + Propionyladenylate (R01354, EC 6.2.1.1). Catalysed by acetyl-CoA synthetase: acs.
* Propanoyl phosphate <=> Propanoyl-CoA. Propanoyl-CoA + Orthophosphate <=> Propanoyl phosphate + CoA (R00921, EC 2.3.1.8). Catalysed by phosphate acetyltransferase: CUN60_10695, CUN60_04745.
* Thiamin diphosphate + 2-Oxobutanoate => 2-(alpha-Hydroxypropyl)thiamine diphosphate. 2-Oxobutanoate + Thiamin diphosphate <=> 2-(alpha-Hydroxypropyl)thiamine diphosphate + CO2 (R10996, EC 1.2.4.4). Catalysed by 2-oxoisovalerate dehydrogenase E1 component: CUN60_05185.
* 2-(alpha-Hydroxypropyl)thiamine diphosphate + Enzyme N6-(lipoyl)lysine <=> Enzyme N6-(S-propyldihydrolipoyl)lysine + Thiamin diphosphate (R10997, EC 1.2.4.4). Catalysed by 2-oxoisovalerate dehydrogenase E1 component: CUN60_05185.
* Enzyme N6-(dihydrolipoyl)lysine => Enzyme N6-(lipoyl)lysine. Enzyme N6-(dihydrolipoyl)lysine + NAD+ <=> Enzyme N6-(lipoyl)lysine + NADH + H+ (R07618, EC 1.8.1.4). Catalysed by dihydrolipoyl dehydrogenase: lpdA (CUN60_01685), lpdA (CUN60_10325).
* Propanoate <=> Propanoyl phosphate. ATP + Propanoate <=> ADP + Propanoyl phosphate (R01353, EC 2.7.2.1). Catalysed by acetate kinase: CUN60_10690, CUN60_02055.
* Acetyl-CoA => Malonyl-CoA. ATP + Acetyl-CoA + HCO3- <=> ADP + Orthophosphate + Malonyl-CoA (R00742, EC 6.4.1.2). Catalysed by acetyl-CoA carboxylase, biotin carboxylase subunit: accC (CUN60_05955); acetyl-CoA carboxylase carboxyl transferase subunit alpha: CUN60_03860; acetyl-CoA carboxylase carboxyl transferase subunit beta: CUN60_05395; acetyl-CoA carboxylase biotin carboxyl carrier protein: CUN60_05960.
* Succinate <=> Succinyl-CoA. ATP + Succinate + CoA <=> ADP + Orthophosphate + Succinyl-CoA (R00405, EC 6.2.1.5). Catalysed by succinyl-CoA synthetase alpha subunit: CUN60_00890; succinyl-CoA synthetase beta subunit: CUN60_00895.
* Methylglyoxal => Hydroxyacetone. Methylglyoxal + NADPH + H+ <=> Hydroxyacetone + NADP+ (R02528, EC 1.1.1.-). Catalysed by NADP-dependent alcohol dehydrogenase: CUN60_11860.

The pathway described above: Propanoate metabolism - Aquella oligotrophica
KEGG pathway nba00640
Class: Metabolism > Carbohydrate metabolism
